A KEGG organism pathway
Organism: Boleophthalmus pectinirostris (great blue-spotted mudskipper) (Eukaryotes > Animals > Fishes > other Teleostei)
The steps and any description are KEGG's general ones. This genome's genes are matched to them by orthology.

## Reactions
1-Methylxanthine => 1-Methyluric acid. 1-Methylxanthine + H2O + Oxygen <=> 1-Methyluric acid + Hydrogen peroxide (R07942, EC 1.17.3.2). Catalysed by xanthine dehydrogenase/oxidase: xdh (110166494).
1,3,7-Trimethyluric acid => 3,6,8-Trimethylallantoin. 1,3,7-Trimethyluric acid + Oxygen + 2 H2O <=> 3,6,8-Trimethylallantoin + CO2 + Hydrogen peroxide (R07981, EC 1.7.3.3). Catalysed by urate oxidase: uox (110160092).
1,7-Dimethylxanthine <=> 5-Acetylamino-6-formylamino-3-methyluracil (R07940, EC 2.3.1.5). Catalysed by arylamine N-acetyltransferase: 110171948, 110175435, 110175484.
1,7-Dimethylxanthine => 1,7-Dimethyluric acid. 1,7-Dimethylxanthine + Oxygen + H2O <=> 1,7-Dimethyluric acid + Hydrogen peroxide (R07977, EC 1.17.3.2). Catalysed by xanthine dehydrogenase/oxidase: xdh.
Theobromine => 3,7-Dimethyluric acid. Theobromine + H2O + Oxygen <=> 3,7-Dimethyluric acid + Hydrogen peroxide (R07978, EC 1.17.3.2). Catalysed by xanthine dehydrogenase/oxidase: xdh.
7-Methylxanthine => 7-Methyluric acid. 7-Methylxanthine + Oxygen + H2O <=> 7-Methyluric acid + Hydrogen peroxide (R07979, EC 1.17.3.2). Catalysed by xanthine dehydrogenase/oxidase: xdh.

Name of this pathway: Caffeine metabolism - Boleophthalmus pectinirostris (great blue-spotted mudskipper)
KEGG pathway bpec00232
Class: Metabolism > Biosynthesis of other secondary metabolites
